Organism: Petrotoga miotherma DSM 10691. Proteins placed by automatic annotation (unreviewed entries).

Sub-pathway: L-homoserine from L-aspartate
Step 1 of 3: aspartate kinase (EC 2.7.2.4). Genes: X928_10200 (A0A2K1P3G8)
  L-aspartate + ATP = 4-phospho-L-aspartate + ADP [RHEA:23776]
Step 3 of 3: homoserine dehydrogenase (EC 1.1.1.3). Genes: X928_05085 (A0A2K1PC63)
  L-homoserine + NADP(+) = L-aspartate 4-semialdehyde + NADPH + H(+) [RHEA:15761]

Sub-pathway: L-methionine from L-homocysteine (MetH route)
Step 1 of 1: methionine synthase (EC 2.1.1.13). Genes: X928_05275 (A0A2K1PBZ6)
  (6S)-5-methyl-5,6,7,8-tetrahydrofolate + L-homocysteine = (6S)-5,6,7,8-tetrahydrofolate + L-methionine [RHEA:11172]

Sub-pathway: O-acetyl-L-homoserine from L-homoserine
Step 1 of 1: homoserine O-acetyltransferase (EC 2.3.1.31). Genes: metAA (X928_05410, A0A2K1PB15)
  L-homoserine + acetyl-CoA = O-acetyl-L-homoserine + CoA [RHEA:13701]

Pathway: L-methionine biosynthesis via de novo pathway (amino-acid biosynthesis) in Petrotoga miotherma DSM 10691.
